Organism: Marchantia polymorpha
Source: MapMan bin assignment (MapMan store resource 538)

Regulatory protein (2):
mapoly0018s0010, mapolyy_a0007

Regulatory protein (1):
mapoly0125s0045

G-protein-coupled receptor-like regulator (1):
mapoly0114s0018

MapMan bin: Cell wall organisation > cellulose > cellulose synthase complex (CSC) > CSC trafficking
Identifier: 21.1.1.3
Parent bin: Cell wall organisation > cellulose > cellulose synthase complex (CSC)
Child terms with annotated genes: Cell wall organisation > cellulose > cellulose synthase complex (CSC) > CSC trafficking > regulatory protein (SHOU4) (2); Cell wall organisation > cellulose > cellulose synthase complex (CSC) > CSC trafficking > regulatory protein (PATROL1) (1); Cell wall organisation > cellulose > cellulose synthase complex (CSC) > CSC trafficking > G-protein-coupled receptor-like regulator (7TM) (1)
